One subsystem of Gut microbiome atlas model msp_0448, a genome-scale metabolic model of unclassified Lachnospiraceae (metagenomic species pangenome msp_0448): 13 reactions.
The model file names no subsystems; reactions are grouped by the subsystem or pathway that their identifiers have in BiGG, VMH, KEGG or MetaCyc, so a group may be only a fragment of its pathway.

- ATP + NAD => NADP + ADP in the cytosol. ATP:NAD+ 2'-phosphotransferase (EC 2.7.1.23), no gene assigned.
- ATP + Nicotinamide ribonucleotide <=> NAD + PPi in the cytosol. ATP:nicotinamide-nucleotide adenylyltransferase (EC 2.7.7.1, 2.7.7.18), no gene assigned.
- O2 + L-Aspartate => H2O2 + H+ + Iminoaspartate in the cytosol. L-aspartate oxidase (EC 1.4.3.16), no gene assigned.
- H2O + Nicotinamide ribonucleotide => NH3 + Nicotinate ribonucleotide in the cytosol. Nicotinamide-D-ribonucleotide amidohydrolase (EC 3.5.1.42), no gene assigned.
- PPi + Nicotinate ribonucleotide <=> H+ + PRPP + Niacin in the cytosol. Nicotinate D-ribonucleotide:pyrophosphate phosphoribosyltransferase (EC 2.4.2.11), no gene assigned.
- Phosphate + Nicotinate D-ribonucleoside <=> Niacin + Ribose 1-phosphate in the cytosol. Nicotinate D-ribonucleoside:orthophosphate ribosyltransferase (EC 2.4.2.1), no gene assigned.
- Phosphate + N-Ribosylnicotinamide <=> Nicotinamide + Ribose 1-phosphate in the cytosol. N-Ribosylnicotinamide:orthophosphate ribosyltransferase (EC 2.4.2.1), no gene assigned.
- H2O + Nicotinamide => NH3 + Niacin in the cytosol. Nicotinamide amidohydrolase (EC 3.5.1.19), no gene assigned.
- ATP + Nicotinate ribonucleotide <=> PPi + Deamido-NAD in the cytosol. ATP:nicotinamide-nucleotide adenylyltransferase (EC 2.7.7.1, 2.7.7.18), no gene assigned.
- H2O + ATP + L-Glutamine + Deamido-NAD => NAD + PPi + AMP + L-Glutamate in the cytosol. Deamido-NAD+:L-glutamine amido-ligase (AMP-forming) (EC 6.3.5.1), no gene assigned.
- H2O + Nicotinate ribonucleotide => Phosphate + H+ + Nicotinate D-ribonucleoside in the cytosol. Nicotinate D-ribonucleotide phosphohydrolase (EC 3.1.3.5), no gene assigned.
- H2O + Nicotinamide ribonucleotide => Phosphate + H+ + N-Ribosylnicotinamide in the cytosol. Nicotinamide ribonucleotide phosphohydrolase (EC 3.1.3.5), no gene assigned.
- H2O + N-Ribosylnicotinamide => H+ + D-Ribose + Nicotinamide in the cytosol. N-Ribosylnicotinamide ribohydrolase (EC 3.2.2.1), no gene assigned.

Subsystem: Nicotinate and nicotinamide metabolism